ecHepG2 (ecModels, ecHepG2), a genome-scale metabolic model of Homo sapiens: subsystems with one or two reactions

1. HMR_6396
   dehydroascorbic acid + H+ + NADPH -> ascorbate + NADP+  (cytosol)
   Genes: GLRX2 or GLRX
Subsystem: Ascorbate and aldarate metabolism

1. HMR 7432
   L-serine [Golgi apparatus] -> L-serine [lysosome]
2. (reversible)
   L-serine [lysosome] -> L-serine [Golgi apparatus]
Subsystem: Transport, Golgi to lysosome

1. HMR_9725
   NADP+ [cytosol] + NADPH [nucleus] -> NADP+ [nucleus] + NADPH [cytosol]
2. (reversible)
   NADP+ [nucleus] + NADPH [cytosol] -> NADP+ [cytosol] + NADPH [nucleus]
Subsystem: Artificial reactions

1. (No1)
   H+ [cytosol] + heptadecanoyl-CoA [cytosol] + NADPH [cytosol] + O2 [cytosol] + 0.00079365 prot_O00767 [extracellular] -> (10Z)-heptadecenoyl-CoA [cytosol] + 2 H2O [cytosol] + NADP+ [cytosol]
   Genes: SCD
2. (No1)
   H+ [cytosol] + heptadecanoyl-CoA [cytosol] + NADPH [cytosol] + O2 [cytosol] + 0.00079365 prot_O00767 [extracellular] -> 9-heptadecenoyl-CoA [cytosol] + 2 H2O [cytosol] + NADP+ [cytosol]
   Genes: SCD
Subsystem: Fatty acid desaturation (odd-chain)